A KEGG organism pathway
Organism: Pseudidiomarina andamanensis (Prokaryotes > Bacteria > other Gammaproteobacteria > Pseudidiomarina)
Genes are placed on KEGG's reference pathway by orthology. The organism may not use every step.
Only part of this genome's gene assignments is listed here.

Reaction sequence 1 (genes listed for only part of it)
1) D-Fructose 6-phosphate + D-Glyceraldehyde 3-phosphate <=> D-Erythrose 4-phosphate + D-Xylulose 5-phosphate (R01067, EC 2.2.1.1). Catalysed by transketolase: tkt (D3795_06610).
2) D-Erythrose 4-phosphate + D-Fructose 6-phosphate <=> Sedoheptulose 7-phosphate + D-Glyceraldehyde 3-phosphate. Reaction R08575.
3) Sedoheptulose 7-phosphate + D-Glyceraldehyde 3-phosphate <=> D-Ribose 5-phosphate + D-Xylulose 5-phosphate (R01641, EC 2.2.1.1). Catalysed by transketolase: tkt.
4) D-Xylulose 5-phosphate <=> D-Ribulose 5-phosphate. Reaction R01529.
5) D-Ribulose 5-phosphate <=> D-Ribose 5-phosphate. D-Ribose 5-phosphate <=> D-Ribulose 5-phosphate (R01056, EC 5.3.1.6). Catalysed by ribose 5-phosphate isomerase A: rpiA (D3795_06135).

Name of this pathway: Pentose phosphate pathway - Pseudidiomarina andamanensis
KEGG pathway panm00030
Class: Metabolism > Carbohydrate metabolism

The pentose phosphate pathway is a process of glucose turnover that produces NADPH as reducing equivalents and pentoses as essential parts of nucleotides. There are two different phases in the pathway. One is irreversible oxidative phase in which glucose-6P is converted to ribulose-5P by oxidative decarboxylation, and NADPH is generated. The other is reversible non-oxidative phase in which phosphorylated sugars are interconverted to generate xylulose-5P, ribulose-5P, and ribose-5P. Phosphoribosyl pyrophosphate (PRPP) formed from ribose-5P is an activated compound used in the biosynthesis of histidine and purine/pyrimidine nucleotides. This pathway map also shows the Entner-Doudoroff pathway where 6-P-gluconate is dehydrated and then cleaved into pyruvate and glyceraldehyde-3P.
